One subsystem of Path2Models BMID000000141554, a genome-scale metabolic model of Erwinia tasmaniensis Et1/99: 2 reactions and 2 genes.
The model assigns no subsystems; reactions are grouped by the KEGG pathway of their KEGG reaction, so a group may be only a fragment of its pathway. Arrows are two-way because the pipeline did not curate directions.

1. retinol:NAD+ oxidoreductase, EC 1.1.1.1, 1.1.1.105
   H(+) + NADH(2-) + retinal <-> all-trans-retinol + NAD(+)  (intracellular)
   Genes: ETA_12850 or ETA_24370

2. retinol: NADP+ oxidoreductase, EC 1.1.1.-, 1.1.1.105, 1.1.1.300
   H(+) + retinal + NADPH <-> all-trans-retinol + NADP(+)  (intracellular)
   Genes: ETA_12850 or ETA_24370

Subsystem: Retinol metabolism